Organism: Zea mays CML277
Source: MaizeGDB_E2P2_CML277 E2P2 pathway table (computationally predicted pathway/genome database)

Reactions in order:
1. S-adenosyl-L-methionine + (8S)-8-amino-7-oxononanoate <=> S-adenosyl-4-methylsulfanyl-2-oxobutanoate + (7R,8S)-diaminononanoate (EC 2.6.1.62)
   enzyme: adenosylmethionine--8-amino-7-oxononanoate transaminase, encoded by Zm00024ab029220, Zm00024ab117410, Zm00024ab421800
2. (7R,8S)-diaminononanoate + CO2 + ATP => dethiobiotin + phosphate + ADP + 3 H+ (EC 6.3.3.3)
   enzyme: dethiobiotin synthase, encoded by Zm00024ab029220, Zm00024ab117410, Zm00024ab421800
3. 2 S-adenosyl-L-methionine + a sulfurated [sulfur carrier] + dethiobiotin + 2 reduced [2Fe-2S] ferredoxin => an unsulfurated [sulfur carrier] + biotin + 2 5'-deoxyadenosine + 2 L-methionine + 2 oxidized [2Fe-2S] ferredoxin (EC 2.8.1.6)
   enzyme: biotin synthase, encoded by Zm00024ab037710, Zm00024ab104380, Zm00024ab201570, Zm00024ab206860, Zm00024ab206870, Zm00024ab209130, Zm00024ab283870, Zm00024ab316580, Zm00024ab325120, Zm00024ab382020

Genes (13): Zm00024ab029220, Zm00024ab117410, Zm00024ab421800, Zm00024ab037710, Zm00024ab104380, Zm00024ab201570, Zm00024ab206860, Zm00024ab206870, Zm00024ab209130, Zm00024ab283870, Zm00024ab316580, Zm00024ab325120, Zm00024ab382020

Pathway name: biotin biosynthesis from 8-amino-7-oxononanoate I

Identifier: PWY0-1507
Synonyms: biotin biosynthesis from 7-keto-8-aminopelargonate
Pathway class: Biotin Biosynthesis
Linked pathways: (8S)-8-amino-7-oxononanoate -> 8-amino-7-oxononanoate biosynthesis I; (8S)-8-amino-7-oxononanoate -> 8-amino-7-oxononanoate biosynthesis I
Evidence in the reference record: experimental

Summary (from the reference record of this pathway):
General information: biotin is a water soluble, heterocyclic cofactor for a small number of enzymes that facilitate the transfer of CO2 during carboxylation, decarboxylation and transcarboxylation reactions involved in fatty acid and carbohydrate metabolism [PMID 11706201, 15012185]. The biotin-requiring enzymes identified so far (including acetyl-CoA carboxylase, CPLX-6021, propionyl-CoA carboxylase, and pyruvate carboxylase) play essential roles in cell metabolism [PMID 8676868]. Biotin may also have functions in metabolism other than its mere catalytic role as an enzyme cofactor. It has been shown that biotin also carries out non-catalytic functions in the expression of methylcrotonyl-CoA carboxylase in Arabidopsis biotin-auxotroph mutants, by modulating and regulating gene expression [PMID 12644697]. Biotin biosynthesis is found in plants, bacteria (see BIOTIN-SYNTHESIS-PWY) and certain fungi. Although animals and most fungi cannot synthesize their own biotin, a daily intake is required for normal growth and development [PMID 11322938]. The biotin biosynthetic pathway has been explored in detail in bacteria (BIOTIN-SYNTHESIS-PWY). The ongoing success in sequencing whole genomes from other organisms has provided evidence that the general steps in bacterial biotin synthesis are conserved in plants [PMID 11322938]. About this pathway: The biotin pathway has been investigated using biotin-auxotroph mutants of bacteria and Arabidopsis thaliana. In Arabidopsis it could be shown that two enzymes correspond to certain mutations bio1 which has been shown to encode the biotin biosynthetic enzyme 7, 8-diaminopelargonic acid aminotransferase [PMID 8676868] and bio2 which encodes for the biotin synthase [PMID 8680961]. Biotin synthase is regarded as a key enzyme of the pathway. Despite of extensive studies the catalytic mechanism of this last step remains enigmatic and all the components involved in the reaction are not known yet. The reaction involves the insertion of a sulfur atom between the C 6 and C 9 of the imidazolidone ring of dethiobiotin and requires S-adenosyl-methionine (AdoMet) and a physiological reduction system to assemble the thiophene ring of biotin [PMID 0009501126]. During the reaction a radical species is generated by the reductive cleavage of AdoMet to introduce sulfur into dethiobiotin [PMID 11322938, 12714594]. The source of the sulfur in plants is not yet established but it has been proposed that biotin synthase itself may act as immediate sulfur donor hence proposing that biotin synthase is a reactant as well as a catalyst [PMID 9920791]. However, the biotin synthase activity could be clearly demonstrated in Arabidopsis utilizing the synthase and accessory proteins from E. coli [PMID 11706201]. It has been shown that mitochondrial components are necessary for the function of the enzyme, acting similar to the flavodoxin reduction system found in E. coli. The mitochondrial components identified were adrenodoxin, adrenodoxin reductase and cystein desulfurase (Nfs1) which proved to be essential for the plant biotin synthase reaction and accommodates the cellular location of the enzyme [PMID 12714594]. While the plant pathway is very similar to the bacterial one, a stable intermediate (9-mercaptodethiobiotin) was identified from cell cultures of lavender which differs from the pathway found in bacterial cells [PMID 8223585]. This compound is involved in the last step in biotin biosynthesis. The reaction, catalyzed by biotin synthase, is very complex and not yet fully understood. Furthermore, biotin synthase is the only enzyme of the pathway which has been investigated in plants on the molecular level [PMID 8680961, 9428635, 11706201, 12714594]. The enzyme catalyzing the first committed step of the biotin biosynthesis, i.e. 8-amino-7-oxononanoate synthase (AtbioF) is localised in the cytosol and not in the mitochondrium as is the last enzyme of the pathway biotin synthase. That strongly indicates that this pathway is compartimentalized which is also in contrast to the bacterial variant [PMID 16299174]. This complex spatial organization of biotin metabolism is comparable to the tetrahydrofolate biosynthesis (tetrahydrofolate biosynthesis II), another vitamin synthesized only by plants and microorganisms.
